Histidine metabolism - Streptomyces tubercidicus
KEGG pathway stud00340
Organism: Streptomyces tubercidicus (Prokaryotes > Bacteria > Actinomycetota > Streptomyces)
Genes are placed on KEGG's reference pathway by orthology. The organism may not use every step.
Class: Metabolism > Amino acid metabolism

## Histidine biosynthesis, PRPP => histidine (module M00026, complete in this genome)
(1) 5-Phospho-alpha-D-ribose 1-diphosphate <=> 1-(5-Phospho-D-ribosyl)-ATP. 1-(5-Phospho-D-ribosyl)-ATP + Diphosphate <=> ATP + 5-Phospho-alpha-D-ribose 1-diphosphate (R01071, EC 2.4.2.17). Catalysed by ATP phosphoribosyltransferase: hisG (STRTU_005997).
(2) 1-(5-Phospho-D-ribosyl)-ATP => Phosphoribosyl-AMP. 1-(5-Phospho-D-ribosyl)-ATP + H2O <=> Phosphoribosyl-AMP + Diphosphate (R04035, EC 3.6.1.31). Catalysed by phosphoribosyl-ATP pyrophosphohydrolase: STRTU_005996.
(3) Phosphoribosyl-AMP => 5-(5-Phospho-D-ribosylaminoformimino)-1-(5-phosphoribosyl)-imidazole-4-carboxamide. Phosphoribosyl-AMP + H2O <=> 5-(5-Phospho-D-ribosylaminoformimino)-1-(5-phosphoribosyl)-imidazole-4-carboxamide (R04037, EC 3.5.4.19). Catalysed by phosphoribosyl-AMP cyclohydrolase: hisI (STRTU_005362).
(4) 5-(5-Phospho-D-ribosylaminoformimino)-1-(5-phosphoribosyl)-imidazole-4-carboxamide <=> N-(5'-Phospho-D-1'-ribulosylformimino)-5-amino-1-(5''-phospho-D-ribosyl)-4-imidazolecarboxamide (R04640, EC 5.3.1.16). Catalysed by phosphoribosyl isomerase A: priA (STRTU_005353).
(5) N-(5'-Phospho-D-1'-ribulosylformimino)-5-amino-1-(5''-phospho-D-ribosyl)-4-imidazolecarboxamide => D-erythro-1-(Imidazol-4-yl)glycerol 3-phosphate. N-(5'-Phospho-D-1'-ribulosylformimino)-5-amino-1-(5''-phospho-D-ribosyl)-4-imidazolecarboxamide + L-Glutamine <=> D-erythro-1-(Imidazol-4-yl)glycerol 3-phosphate + 1-(5'-Phosphoribosyl)-5-amino-4-imidazolecarboxamide + L-Glutamate (R04558, EC 4.3.2.10). Catalysed by imidazole glycerol-phosphate synthase subunit HisF: hisF (STRTU_005355); imidazole glycerol-phosphate synthase subunit HisH: hisH (STRTU_005352).
(6) D-erythro-1-(Imidazol-4-yl)glycerol 3-phosphate => 3-(Imidazol-4-yl)-2-oxopropyl phosphate. D-erythro-1-(Imidazol-4-yl)glycerol 3-phosphate <=> 3-(Imidazol-4-yl)-2-oxopropyl phosphate + H2O (R03457, EC 4.2.1.19). Catalysed by imidazoleglycerol-phosphate dehydratase: hisB (STRTU_005350).
(7) 3-(Imidazol-4-yl)-2-oxopropyl phosphate <=> L-Histidinol phosphate. L-Histidinol phosphate + 2-Oxoglutarate <=> 3-(Imidazol-4-yl)-2-oxopropyl phosphate + L-Glutamate (R03243, EC 2.6.1.9). Catalysed by histidinol-phosphate aminotransferase: hisC (STRTU_003443), STRTU_005349, cobC (STRTU_005523), STRTU_006427.
(8) L-Histidinol phosphate => L-Histidinol. L-Histidinol phosphate + H2O <=> L-Histidinol + Orthophosphate (R03013, EC 3.1.3.15). Catalysed by histidinol-phosphatase: hisN (STRTU_002305).
(9) L-Histidinol => L-Histidinal. L-Histidinol + NAD+ <=> L-Histidinal + NADH + H+ (R03012, EC 1.1.1.23). Catalysed by histidinol dehydrogenase: hisD (STRTU_005348).
(10) L-Histidinal => L-Histidine. L-Histidinal + H2O + NAD+ <=> L-Histidine + NADH + H+ (R01163, EC 1.1.1.23). Catalysed by histidinol dehydrogenase: hisD.

## Ergothioneine biosynthesis, bacteria, histidine => ergothioneine (module M01062, partly present)
(1) L-Glutamate + L-Cysteine => gamma-L-Glutamyl-L-cysteine. ATP + L-Glutamate + L-Cysteine <=> ADP + Orthophosphate + gamma-L-Glutamyl-L-cysteine (R00894, EC 6.3.2.2). Catalysed by glutamate---cysteine ligase: egtA (STRTU_000912).
(2) New starting compound: L-Histidine => Hercynine. L-Histidine + 3 S-Adenosyl-L-methionine + H+ <=> Hercynine + 3 S-Adenosyl-L-homocysteine (R01169, EC 2.1.1.44). Catalysed by L-histidine Nalpha-methyltransferase: egtD (STRTU_000915).
(3) gamma-L-Glutamyl-L-cysteine + Hercynine => gamma-L-Glutamyl-S-(hercyn-2-yl)-L-cysteine S-oxide. Hercynine + gamma-L-Glutamyl-L-cysteine + Oxygen <=> gamma-L-Glutamyl-S-(hercyn-2-yl)-L-cysteine S-oxide + H2O (R11013, EC 1.14.99.50). Catalysed by gamma-glutamyl hercynylcysteine S-oxide synthase: egtB (STRTU_000913).
(4) gamma-L-Glutamyl-S-(hercyn-2-yl)-L-cysteine S-oxide => S-(Hercyn-2-yl)-L-cysteine S-oxide. gamma-L-Glutamyl-S-(hercyn-2-yl)-L-cysteine S-oxide + H2O <=> S-(Hercyn-2-yl)-L-cysteine S-oxide + L-Glutamate (R11021, EC 3.5.1.118). Catalysed by gamma-glutamyl hercynylcysteine S-oxide hydrolase: egtC (STRTU_000914).
(5) S-(Hercyn-2-yl)-L-cysteine S-oxide => Ergothioneine. Reaction R11023. No gene is listed for this step.

## Histidine degradation, histidine => N-formiminoglutamate => glutamate (module M00045, partly present)
(1) L-Histidine => Urocanate. L-Histidine <=> Urocanate + Ammonia (R01168, EC 4.3.1.3). Catalysed by histidine ammonia-lyase: hutH (STRTU_002536), STRTU_004319.
(2) Urocanate => 4-Imidazolone-5-propanoate. 4-Imidazolone-5-propanoate <=> Urocanate + H2O (R02914, EC 4.2.1.49). Catalysed by urocanate hydratase: STRTU_004326.
(3) 4-Imidazolone-5-propanoate => N-Formimino-L-glutamate. 4-Imidazolone-5-propanoate + H2O <=> N-Formimino-L-glutamate (R02288, EC 3.5.2.7). Catalysed by imidazolonepropionase: hutI (STRTU_004329).
(4) N-Formimino-L-glutamate => N-Formyl-L-glutamate. Reaction R02286. No gene is listed for this step.
(5) N-Formyl-L-glutamate => L-Glutamate. Reaction R00525. No gene is listed for this step.

## Further reactions
  Imidazole-4-acetaldehyde => Imidazole-4-acetate. Imidazole-4-acetaldehyde + NAD+ + H2O <=> Imidazole-4-acetate + NADH + H+ (R04065, EC 1.2.1.3). Catalysed by aldehyde dehydrogenase (NAD+): STRTU_002559, STRTU_003068, STRTU_005024, STRTU_005692.
  N-Methylhistamine => Methylimidazole acetaldehyde. N-Methylhistamine + H2O + Oxygen <=> Methylimidazole acetaldehyde + Ammonia + Hydrogen peroxide (R04674, EC 1.4.3.4). Catalysed by monoamine oxidase: STRTU_000572, STRTU_006036.

## Modules complete in this genome
  Histidine biosynthesis, PRPP => histidine (M00026)
